Tetrahydrofolate interconversion in Actinoplanes philippinensis

Class: One-carbon metabolism. Proteins placed by automatic annotation (unreviewed entries).

Member: glycine hydroxymethyltransferase (EC 2.1.2.1). Genes: glyA (SAMN05421541_110474, A0A1I2IVF0), glyA (SAMN05421541_111119, A0A1I2IZV0)
  (6R)-5,10-methylene-5,6,7,8-tetrahydrofolate + glycine + H2O = (6S)-5,6,7,8-tetrahydrofolate + L-serine [RHEA:15481]
Member: methylenetetrahydrofolate reductase (NADH) (EC 1.5.1.54); methylenetetrahydrofolate reductase [NAD(P)H] (EC 1.5.1.20). Genes: SAMN05421541_102442 (A0A1I2BNV9)
  (6S)-5-methyl-5,6,7,8-tetrahydrofolate + NAD(+) = (6R)-5,10-methylene-5,6,7,8-tetrahydrofolate + NADH + H(+) [RHEA:19821]
Member: methylenetetrahydrofolate dehydrogenase (NADP(+)) (EC 1.5.1.5); methenyltetrahydrofolate cyclohydrolase (EC 3.5.4.9). Genes: folD (SAMN05421541_113112, A0A1I2JQ29)
  (6R)-5,10-methylene-5,6,7,8-tetrahydrofolate + NADP(+) = (6R)-5,10-methenyltetrahydrofolate + NADPH [RHEA:22812]
  (6R)-5,10-methenyltetrahydrofolate + H2O = (6R)-10-formyltetrahydrofolate + H(+) [RHEA:23700]
